MYB113 targets
Arabidopsis thaliana, PlantRegMap

Transcription factor gene: AT1G66370
Family: MYB
Product: myb domain protein 113
Method: promoter motif matches that lie in conserved elements or pass the FunTFBS conservation filter

Targets with a functional binding site (FunTFBS) (6):
AT3G17940, AT3G53470, AT5G18980, AT5G35380, MYB84, PRK1

Targets with a motif in a conserved element (22):
AIP3, AT1G08790, AT1G55030, AT2G18876, AT2G38790, AT2G38820, AT2G40650, AT2G40660, AT2G41178, AT2G43930, AT3G05610, AT3G22620, AT3G49790, AT4G39970, AT5G15180, AT5G24980, CASP5, EDL2, G3Pp3, MKK6, PKS4, PMT6
